One subsystem of EMBL GEMs Streptomyces himastatinicus ATCC 53653, a genome-scale metabolic model of Streptomyces himastatinicus ATCC 53653: 5 reactions and 6 genes.
The model file names no subsystems; reactions are grouped by the subsystem or pathway that their identifiers have in BiGG, VMH, KEGG or MetaCyc, so a group may be only a fragment of its pathway.

1. Lacaldehyde reductase (R-propane-1,2-diol forming), EC 1.1.1.77
   H+ + D-Lactaldehyde + NADH <-> (R)-Propane-1,2-diol + NAD+  (cytosol)
   Genes: WP_009721036.1

2. Methylglyoxal synthase, EC 4.2.3.3
   Dihydroxyacetone phosphate -> Methylglyoxal + Phosphate  (cytosol)
   Genes: none (spontaneous)

3. Aldose reductase (methylglyoxal), EC 1.1.1.-
   H+ + Methylglyoxal + NADPH -> Acetol + NADP+  (cytosol)
   Genes: WP_009714050.1 or WP_009720784.1 or WP_039942404.1

4. Lactoylglutathione lyase, EC 4.4.1.5
   Reduced glutathione + Methylglyoxal -> (R)-S-Lactoylglutathione  (cytosol)
   Genes: WP_009713413.1

5. Hydroxyacylglutathione hydrolase, EC 3.1.2.6
   H2O + (R)-S-Lactoylglutathione -> Reduced glutathione + H+ + D-Lactate  (cytosol)
   Genes: WP_009716738.1

Genes: WP_009714050.1, WP_009720784.1, WP_039942404.1, WP_009716738.1, WP_009721036.1, WP_009713413.1

Subsystem: Methylglyoxal Metabolism